A KEGG organism pathway
Organism: Parabacteroides sp. CT06 (Prokaryotes > Bacteria > Bacteroidota > Parabacteroides)
Derived from the reference map by orthology, which does not show that the pathway is active here.

Reaction sequence 1:
(1) L-Ornithine <=> L-Glutamate 5-semialdehyde. L-Ornithine + 2-Oxoglutarate <=> L-Glutamate 5-semialdehyde + L-Glutamate (R00667, EC 2.6.1.13). Catalysed by ornithine--oxo-acid transaminase: rocD (CI960_19585).
(2) L-Glutamate 5-semialdehyde <=> (S)-1-Pyrroline-5-carboxylate. L-Glutamate 5-semialdehyde <=> (S)-1-Pyrroline-5-carboxylate + H2O (R03314). Non-enzymatic.
(3) (S)-1-Pyrroline-5-carboxylate <=> L-Proline. L-Proline + NAD+ <=> (S)-1-Pyrroline-5-carboxylate + NADH + H+ (R01248, EC 1.5.1.2). Catalysed by pyrroline-5-carboxylate reductase: proC (CI960_17430). Alternatively: L-Proline + NADP+ <=> (S)-1-Pyrroline-5-carboxylate + NADPH + H+ (R01251, EC 1.5.1.2). Catalysed by pyrroline-5-carboxylate reductase: proC.
(4) L-Proline => (S)-1-Pyrroline-5-carboxylate. L-Proline + Quinone <=> (S)-1-Pyrroline-5-carboxylate + Hydroquinone (R01253, EC 1.5.5.2). Catalysed by proline dehydrogenase: CI960_17435.

Reaction sequence 2:
(1) L-Glutamate => L-Glutamyl 5-phosphate. ATP + L-Glutamate <=> ADP + L-Glutamyl 5-phosphate (R00239, EC 2.7.2.11). Catalysed by glutamate 5-kinase: proB (CI960_17465).
(2) L-Glutamyl 5-phosphate => L-Glutamate 5-semialdehyde. L-Glutamate 5-semialdehyde + Orthophosphate + NADP+ <=> L-Glutamyl 5-phosphate + NADPH + H+ (R03313, EC 1.2.1.41). Catalysed by glutamate-5-semialdehyde dehydrogenase: CI960_17470.
(3) L-Glutamate 5-semialdehyde <=> (S)-1-Pyrroline-5-carboxylate. L-Glutamate 5-semialdehyde <=> (S)-1-Pyrroline-5-carboxylate + H2O (R03314). Non-enzymatic.
(4) (S)-1-Pyrroline-5-carboxylate <=> L-Proline. Reaction R01251 (proC), as in step 3 of reaction sequence 1.

Further reactions:
- L-Arginine => Agmatine. L-Arginine <=> Agmatine + CO2 (R00566, EC 4.1.1.19). Catalysed by arginine decarboxylase: CI960_09725.
- L-Glutamate 5-semialdehyde => L-Glutamate. L-Glutamate 5-semialdehyde + NADP+ + H2O <=> L-Glutamate + NADPH + H+ (R13148, EC 1.2.1.88). Catalysed by 1-pyrroline-5-carboxylate dehydrogenase: pruA (CI960_17440).
- L-Arginine => L-Ornithine. L-Arginine + H2O <=> L-Ornithine + Urea (R00551, EC 3.5.3.1). Catalysed by arginase: CI960_05500, rocF (CI960_19580).
- Agmatine => N-Carbamoylputrescine. Agmatine + H2O <=> N-Carbamoylputrescine + Ammonia (R01416, EC 3.5.3.12). Catalysed by agmatine deiminase: CI960_09595.
- N-Carbamoylputrescine => Putrescine. N-Carbamoylputrescine + H2O <=> Putrescine + CO2 + Ammonia (R01152, EC 3.5.1.53). Catalysed by N-carbamoylputrescine amidase: CI960_09590.
- Putrescine => N-Acetylputrescine. Acetyl-CoA + Putrescine <=> CoA + N-Acetylputrescine (R01154, EC 2.3.1.57). Catalysed by diamine N-acetyltransferase: CI960_11375.
- Carboxyspermidine => Spermidine. Carboxyspermidine <=> Spermidine + CO2 (R09081, EC 4.1.1.96). Catalysed by carboxynorspermidine decarboxylase: nspC (CI960_08395).
- Agmatine => N1-[(S)-3-amino-3-carboxypropyl]agmatine. N1-[(S)-3-amino-3-carboxypropyl]agmatine + NADP+ + H2O <=> Agmatine + L-Aspartate 4-semialdehyde + NADPH + H+ (R13291, EC 1.5.1.55). Catalysed by carboxyaminopropylagmatine dehydrogenase: CI960_11460.
- N1-[(S)-3-amino-3-carboxypropyl]agmatine => N1-(3-Aminopropyl)agmatine. N1-[(S)-3-amino-3-carboxypropyl]agmatine <=> N1-(3-Aminopropyl)agmatine + CO2 (R13284, EC 4.1.1.127). Catalysed by carboxyaminopropylagmatine decarboxylase: nspC.
- L-Glutamate 5-semialdehyde => L-Glutamate. L-Glutamate 5-semialdehyde + NAD+ + H2O <=> L-Glutamate + NADH + H+ (R00245, EC 1.2.1.88). Catalysed by 1-pyrroline-5-carboxylate dehydrogenase: pruA.
- (S)-1-Pyrroline-5-carboxylate => L-Glutamate. (S)-1-Pyrroline-5-carboxylate + NAD+ + 2 H2O <=> L-Glutamate + NADH + H+ (R00707, EC 1.2.1.88). Catalysed by 1-pyrroline-5-carboxylate dehydrogenase: pruA.
- L-1-Pyrroline-3-hydroxy-5-carboxylate => Hydroxyproline. Hydroxyproline + NAD+ <=> L-1-Pyrroline-3-hydroxy-5-carboxylate + NADH + H+ (R03291, EC 1.5.1.2). Catalysed by pyrroline-5-carboxylate reductase: proC.
- Hydroxyproline => (S)-1-Pyrroline-5-carboxylate. Hydroxyproline <=> (S)-1-Pyrroline-5-carboxylate + H2O (R11819, EC 4.2.1.172). Catalysed by trans-4-hydroxy-L-proline dehydratase: CI960_07850.
- L-1-Pyrroline-3-hydroxy-5-carboxylate => Hydroxyproline. Hydroxyproline + NADP+ <=> L-1-Pyrroline-3-hydroxy-5-carboxylate + NADPH + H+ (R03293, EC 1.5.1.2). Catalysed by pyrroline-5-carboxylate reductase: proC.
- L-4-Hydroxyglutamate semialdehyde => L-erythro-4-Hydroxyglutamate. L-erythro-4-Hydroxyglutamate + NADH + H+ <=> L-4-Hydroxyglutamate semialdehyde + NAD+ + H2O (R05051, EC 1.2.1.88). Catalysed by 1-pyrroline-5-carboxylate dehydrogenase: pruA.
- L-erythro-4-Hydroxyglutamate => (4R)-4-Hydroxy-2-oxoglutarate. L-erythro-4-Hydroxyglutamate + 2-Oxoglutarate <=> (4R)-4-Hydroxy-2-oxoglutarate + L-Glutamate (R05052, EC 2.6.1.1). Catalysed by aspartate aminotransferase: CI960_00505, CI960_16560.
- L-1-Pyrroline-3-hydroxy-5-carboxylate => L-erythro-4-Hydroxyglutamate. L-1-Pyrroline-3-hydroxy-5-carboxylate + NAD+ + 2 H2O <=> L-erythro-4-Hydroxyglutamate + NADH + H+ (R04444, EC 1.2.1.88). Catalysed by 1-pyrroline-5-carboxylate dehydrogenase: pruA.
- L-1-Pyrroline-3-hydroxy-5-carboxylate => L-erythro-4-Hydroxyglutamate. L-1-Pyrroline-3-hydroxy-5-carboxylate + NADP+ + 2 H2O <=> L-erythro-4-Hydroxyglutamate + NADPH + H+ (R04445, EC 1.2.1.88). Catalysed by 1-pyrroline-5-carboxylate dehydrogenase: pruA.
- Carboxynorspermidine => Norspermidine. Carboxynorspermidine <=> Norspermidine + CO2 (R09082, EC 4.1.1.96). Catalysed by carboxynorspermidine decarboxylase: nspC.

Compounds on the reference map, across all species:
Peptide; S-Adenosyl-L-methionine; Pyruvate; L-Glutamate; Glyoxylate; L-Arginine; L-Ornithine; Urea; Putrescine; L-Proline; Agmatine; Sarcosine; p-Coumaroyl-CoA; Creatine; Spermidine; 4-Aminobutanoate; Feruloyl-CoA; 5-Aminopentanoate; N-Carbamoylputrescine; L-Aspartate 4-semialdehyde; Nitric oxide; 4-Aminobutyraldehyde; Guanidinoacetate; Spermine; D-Proline; Creatinine; Homocarnosine; 1,3-Diaminopropane; 4-Guanidinobutanoate; N-Carbamoylsarcosine; 5-Amino-2-oxopentanoic acid; S-Adenosylmethioninamine; Hydroxyproline; L-Glutamate 5-semialdehyde; N-Acetyl-L-glutamate 5-semialdehyde; Nopaline; Phosphocreatine; N-Methylhydantoin; 4-Guanidinobutanal; N-Acetylputrescine; 4-Acetamidobutanoate; 4-Guanidinobutanamide; Phosphoguanidinoacetate; L-Glutamyl 5-phosphate; N2-Succinyl-L-arginine; Norspermidine; N2-Succinyl-L-ornithine; 1-Pyrroline-2-carboxylate; 5-Guanidino-2-oxopentanoate; (S)-1-Pyrroline-5-carboxylate; Octopine; L-1-Pyrroline-3-hydroxy-5-carboxylate; trans-3-Hydroxy-L-proline; N-Succinyl-L-glutamate; N-Succinyl-L-glutamate 5-semialdehyde; N(omega)-Hydroxyarginine; N4-Acetylaminobutanal; L-4-Hydroxyglutamate semialdehyde; L-Arginine phosphate; (4R)-4-Hydroxy-2-oxoglutarate; L-erythro-4-Hydroxyglutamate; Feruloylputrescine; gamma-L-Glutamylputrescine; gamma-Glutamyl-gamma-aminobutyraldehyde; 4-(L-gamma-Glutamylamino)butanoate; Carboxyspermidine; Carboxynorspermidine; p-Coumaroylputrescine; cis-3-Hydroxy-L-proline; N1-(3-Aminopropyl)agmatine; N1-[(S)-3-amino-3-carboxypropyl]agmatine

The pathway described above: Arginine and proline metabolism - Parabacteroides sp. CT06
KEGG pathway parc00330
Class: Metabolism > Amino acid metabolism

Modules complete in this genome:
- Proline biosynthesis, glutamate => proline (M00015)
- Proline degradation, proline => glutamate (M00970)
- Proline metabolism (M00972)

Related pathways:
- Citrate cycle (TCA cycle); Arginine biosynthesis; Alanine, aspartate and glutamate metabolism; Glycine, serine and threonine metabolism; Cysteine and methionine metabolism; Lysine degradation; beta-Alanine metabolism; D-Amino acid metabolism; Glutathione metabolism; Glyoxylate and dicarboxylate metabolism; Butanoate metabolism; Pantothenate and CoA biosynthesis
